One subsystem of AGORA2 Bacteroides thetaiotaomicron 7330, a genome-scale metabolic model of Bacteroides thetaiotaomicron 7330, version 2.01: 9 reactions and 7 genes.

1. anthranilate synthase, EC 4.1.3.27
   chorismate + L-glutamine → anthranilate + L-glutamate + H+ + Pyruvate  (cytosol)
   Genes: Bacteroides_thetaiotaomicron_7330__.RAST.CDS.2102 and Bacteroides_thetaiotaomicron_7330__.RAST.CDS.2101
   MetaNetX MNXR32743

2. anthranilate phosphoribosyltransferase, EC 2.4.2.18
   anthranilate + 5-Phospho-alpha-D-ribose 1-diphosphate → Diphosphate + N-(5-Phospho-D-ribosyl)anthranilate  (cytosol)
   Genes: Bacteroides_thetaiotaomicron_7330__.RAST.CDS.2100
   MetaNetX MNXR68365

3. phosphoribosylanthranilate isomerase, EC 5.3.1.24
   N-(5-Phospho-D-ribosyl)anthranilate ⇌ 1-(2-Carboxyphenylamino)-1-deoxy-D-ribulose 5-phosphate  (cytosol)
   Genes: Bacteroides_thetaiotaomicron_7330__.RAST.CDS.2098
   MetaNetX MNXR4422

4. indole-3-glycerol-phosphate synthase, EC 4.1.1.48
   1-(2-Carboxyphenylamino)-1-deoxy-D-ribulose 5-phosphate + H+ → C-(3-Indolyl)-glycerol 3-phosphate + CO2 + H2O  (cytosol)
   Genes: Bacteroides_thetaiotaomicron_7330__.RAST.CDS.2099
   MetaNetX MNXR3091

5. tryptophan synthase (indoleglycerol phosphate), EC 4.2.1.20
   C-(3-Indolyl)-glycerol 3-phosphate + L-serine → Glyceraldehyde 3-phosphate + H2O + L-tryptophan  (cytosol)
   Genes: Bacteroides_thetaiotaomicron_7330__.RAST.CDS.2103 and Bacteroides_thetaiotaomicron_7330__.RAST.CDS.2097
   MetaNetX MNXR7565

6. (1S,2R)-1-C-(indol-3-yl)glycerol 3-phosphate, EC 4.2.1.20
   C-(3-Indolyl)-glycerol 3-phosphate ⇌ Glyceraldehyde 3-phosphate + Indole  (cytosol)
   Genes: Bacteroides_thetaiotaomicron_7330__.RAST.CDS.2097 and Bacteroides_thetaiotaomicron_7330__.RAST.CDS.2103
   MetaNetX MNXR9546

7. tryptophan synthase (indole), EC 4.2.1.122, 4.2.1.20
   Indole + L-serine → H2O + L-tryptophan  (cytosol)
   Genes: Bacteroides_thetaiotaomicron_7330__.RAST.CDS.2097 and Bacteroides_thetaiotaomicron_7330__.RAST.CDS.2103

8. Tryptophanase (L-tryptophan) irreversible
   H2O + L-tryptophan → Indole + Ammonium + Pyruvate  (cytosol)

9. anthranilate synthase 2, EC 4.1.3.27
   chorismate + Ammonium → anthranilate + H2O + H+ + Pyruvate  (cytosol)
   Genes: Bacteroides_thetaiotaomicron_7330__.RAST.CDS.2101 and Bacteroides_thetaiotaomicron_7330__.RAST.CDS.2102
   MetaNetX MNXR81688

Genes: Bacteroides_thetaiotaomicron_7330__.RAST.CDS.2100, Bacteroides_thetaiotaomicron_7330__.RAST.CDS.2102, Bacteroides_thetaiotaomicron_7330__.RAST.CDS.2101, Bacteroides_thetaiotaomicron_7330__.RAST.CDS.2099, Bacteroides_thetaiotaomicron_7330__.RAST.CDS.2098, Bacteroides_thetaiotaomicron_7330__.RAST.CDS.2103, Bacteroides_thetaiotaomicron_7330__.RAST.CDS.2097

Subsystem: Tryptophan metabolism